Zbtb49
Organism: Rattus norvegicus (translated from human by orthology)
Identifier: A0A0G2JT85

Regulation collected from pathway and interaction resources:
Binding partners, no direction known: Gopc [HuRI, IntAct; PMID 25416956, 29892012, 31515488]; Zbtb8a [HuRI, IntAct; PMID 25416956, 32296183]